# Biotin metabolism - Limnospira indica
KEGG pathway lix00780
Organism: Limnospira indica (Prokaryotes > Bacteria > Cyanobacteriota > Limnospira)
Genes are placed on KEGG's reference pathway by orthology. The organism may not use every step.
Only part of this genome's gene assignments is listed here.
Class: Metabolism > Metabolism of cofactors and vitamins

## Pimeloyl-ACP biosynthesis, BioC-BioH pathway, malonyl-ACP => pimeloyl-ACP (module M00572, partly present)
1. Malonyl-[acyl-carrier protein] => Malonyl-[acp] methyl ester. Reaction R09543.
2. Malonyl-[acp] methyl ester => 3-Ketoglutaryl-[acp] methyl ester. Reaction R10115.
3. 3-Ketoglutaryl-[acp] methyl ester => 3-Hydroxyglutaryl-[acp] methyl ester. 3-Ketoglutaryl-[acp] methyl ester + NADPH + H+ <=> 3-Hydroxyglutaryl-[acp] methyl ester + NADP+ (R10116, EC 1.1.1.100). Catalysed by 3-oxoacyl-[acyl-carrier protein] reductase: fabG (H2674_11755).
4. 3-Hydroxyglutaryl-[acp] methyl ester => Enoylglutaryl-[acp] methyl ester. 3-Hydroxyglutaryl-[acp] methyl ester <=> Enoylglutaryl-[acp] methyl ester + H2O (R10117, EC 4.2.1.59). Catalysed by 3-hydroxyacyl-[acyl-carrier-protein] dehydratase: fabZ (H2674_19830).
5. Enoylglutaryl-[acp] methyl ester => Glutaryl-[acp] methyl ester. Enoylglutaryl-[acp] methyl ester + NADPH + H+ <=> Glutaryl-[acp] methyl ester + NADP+ (R10118, EC 1.3.1.10). Catalysed by enoyl-[acyl-carrier protein] reductase I: fabI (H2674_14230).
6. Glutaryl-[acp] methyl ester => 3-Ketopimeloyl-[acp] methyl ester. Reaction R10119.
7. 3-Ketopimeloyl-[acp] methyl ester => 3-Hydroxypimeloyl-[acp] methyl ester. 3-Ketopimeloyl-[acp] methyl ester + NADPH + H+ <=> 3-Hydroxypimeloyl-[acp] methyl ester + NADP+ (R10120, EC 1.1.1.100). Catalysed by 3-oxoacyl-[acyl-carrier protein] reductase: fabG.
8. 3-Hydroxypimeloyl-[acp] methyl ester => Enoylpimeloyl-[acp] methyl ester. 3-Hydroxypimeloyl-[acp] methyl ester <=> Enoylpimeloyl-[acp] methyl ester + H2O (R10121, EC 4.2.1.59). Catalysed by 3-hydroxyacyl-[acyl-carrier-protein] dehydratase: fabZ.
9. Enoylpimeloyl-[acp] methyl ester => Pimeloyl-[acyl-carrier protein] methyl ester. Enoylpimeloyl-[acp] methyl ester + NADPH + H+ <=> Pimeloyl-[acyl-carrier protein] methyl ester + NADP+ (R10122, EC 1.3.1.10). Catalysed by enoyl-[acyl-carrier protein] reductase I: fabI.
10. Pimeloyl-[acyl-carrier protein] methyl ester => Pimeloyl-[acyl-carrier protein]. Reaction R09725.

## Biotin biosynthesis, pimeloyl-ACP/CoA => biotin (module M00123, partly present)
1. Pimeloyl-[acyl-carrier protein] => 8-Amino-7-oxononanoate. Pimeloyl-[acyl-carrier protein] + L-Alanine <=> 8-Amino-7-oxononanoate + Acyl-carrier protein + CO2 (R10124, EC 2.3.1.47). Catalysed by 8-amino-7-oxononanoate synthase: bioF (H2674_27405).
2. New starting compound: Pimeloyl-CoA => 8-Amino-7-oxononanoate. Pimeloyl-CoA + L-Alanine <=> 8-Amino-7-oxononanoate + CoA + CO2 (R03210, EC 2.3.1.47). Catalysed by 8-amino-7-oxononanoate synthase: bioF.
3. 8-Amino-7-oxononanoate => 7,8-Diaminononanoate. Reaction R03231.
4. 7,8-Diaminononanoate => Dethiobiotin. ATP + 7,8-Diaminononanoate + CO2 <=> ADP + Orthophosphate + Dethiobiotin (R03182, EC 6.3.3.3). Catalysed by dethiobiotin synthetase: bioD (H2674_23535).
5. Dethiobiotin => Biotin. Dethiobiotin + Sulfur donor + 2 S-Adenosyl-L-methionine + 2 e- + 2 H+ <=> Biotin + 2 L-Methionine + 2 5'-Deoxyadenosine (R01078, EC 2.8.1.6). Catalysed by biotin synthase: bioB (H2674_27060).

## Further reactions
  8-Amino-7-(carboxyamino)nonanoate => Dethiobiotin. 8-Amino-7-(carboxyamino)nonanoate + ATP <=> Dethiobiotin + ADP + Orthophosphate (R12934, EC 6.3.3.3). Catalysed by dethiobiotin synthetase: bioD.
